Nucleotide salvage pathway in Aspergillus oryzae
Subsystem of panAsp_v2_187_50_1385 (panAsp-GEM), a genome-scale metabolic model of Aspergillus oryzae. It holds 59 reactions and 18 genes.

1. S-methyl-5-thioadenosine phosphorylase (r1118), EC 2.4.2.1
   deoxyinosine + phosphate <=> 2-deoxyribose 1-phosphate + hypoxanthine  (cytoplasm)
   Genes: AO090001000547;AO090001000546

2. S-methyl-5-thioadenosine phosphorylase (r1121), EC 2.4.2.1
   hypoxanthine + D-ribose 1-phosphate <=> inosine + phosphate  (cytoplasm)
   Genes: AO090001000547;AO090001000546

3. Adenosine kinase (r1149), EC 2.7.1.73
   ATP + inosine => ADP + IMP  (cytoplasm)
   Genes: AO090009000617

4. 5-nucleotidase (r1162), EC 3.1.3.5
   IMP => inosine + phosphate  (cytoplasm)
   Genes: AO090103000444

5. Xanthine-guanine phosphoribosyltransferase (r1151), EC 2.4.2.8
   hypoxanthine + 5-phospho-alpha-D-ribose 1-diphosphate => IMP + diphosphate  (cytoplasm)
   Genes: AO090206000037

6. S-methyl-5-thioadenosine phosphorylase (r1119), EC 2.4.2.1
   deoxyadenosine + phosphate <=> adenine + 2-deoxyribose 1-phosphate  (cytoplasm)
   Genes: AO090001000547;AO090001000546

7. Adenine phosphoribosyltransferase (r1114), EC 2.4.2.7
   adenine + 5-phospho-alpha-D-ribose 1-diphosphate => AMP + diphosphate  (cytoplasm)
   Genes: AO090038000610

8. S-methyl-5-thioadenosine phosphorylase (r1122), EC 2.4.2.1
   adenine + D-ribose 1-phosphate <=> adenosine + phosphate  (cytoplasm)
   Genes: AO090001000547;AO090001000546

9. Adenosine deaminase (r1115), EC 3.5.4.4
   adenosine => inosine + NH3  (cytoplasm)
   Genes: AO090012000559 or AO090011000781 or AO090012000959;AO090012000958

10. Purine nucleosidase (r1127), EC 3.2.2.1
   adenosine => adenine + D-ribose  (cytoplasm)
   Genes: AO090038000241

11. Adenosine deaminase (r1148), EC 3.5.4.2
   adenine => hypoxanthine + NH3  (cytoplasm)
   Genes: AO090011000781

12. Adenosine kinase (r1128), EC 2.7.1.20
   adenosine + ATP => ADP + AMP  (cytoplasm)
   Genes: AO090009000617

13. S-methyl-5-thioadenosine phosphorylase (r1120), EC 2.4.2.1
   deoxyguanosine + phosphate <=> 2-deoxyribose 1-phosphate + guanine  (cytoplasm)
   Genes: AO090001000547;AO090001000546

14. S-methyl-5-thioadenosine phosphorylase (r1124), EC 2.4.2.1
   guanosine + phosphate <=> guanine + D-ribose 1-phosphate  (cytoplasm)
   Genes: AO090001000547;AO090001000546

15. Xanthine-guanine phosphoribosyltransferase (r1152), EC 2.4.2.8
   guanine + 5-phospho-alpha-D-ribose 1-diphosphate => GMP + diphosphate  (cytoplasm)
   Genes: AO090206000037

16. 5-nucleotidase (r1161), EC 3.1.3.5
   GMP => guanosine + phosphate  (cytoplasm)
   Genes: AO090103000444

17. Purine nucleosidase (r1126), EC 3.2.2.1
   guanosine => guanine + D-ribose  (cytoplasm)
   Genes: AO090038000241

18. Adenosine kinase (r1150), EC 2.7.1.73
   ATP + guanosine => ADP + GMP  (cytoplasm)
   Genes: AO090009000617

19. S-methyl-5-thioadenosine phosphorylase (r1123), EC 2.4.2.1
   D-ribose 1-phosphate + xanthine <=> phosphate + xanthosine  (cytoplasm)
   Genes: AO090001000547;AO090001000546

20. Xanthine-guanine phosphoribosyltransferase (r1125), EC 2.4.2.22
   5-phospho-alpha-D-ribose 1-diphosphate + xanthine => diphosphate + xanthosine 5'-phosphate  (cytoplasm)
   Genes: AO090206000037

21. 5-nucleotidase (r1163), EC 3.1.3.5
   xanthosine 5'-phosphate => phosphate + xanthosine  (cytoplasm)
   Genes: AO090103000444

22. Adenylate kinase (r1129), EC 2.7.4.3
   AMP + ATP <=> 2 ADP  (cytoplasm)
   Genes: AO090012001004 or AO090005000758

23. Adenylate kinase (r1130), EC 2.7.4.3
   AMP + GTP <=> ADP + GDP  (cytoplasm)
   Genes: AO090012001004

24. Adenylate kinase (r1132), EC 2.7.4.3
   AMP + ATP <=> 2 ADP  (mitochondrion)
   Genes: AO090005000758

25. Adenylate kinase (r1133), EC 2.7.4.3
   AMP + GTP <=> ADP + GDP  (mitochondrion)
   Genes: AO090005000758

26. Adenylate kinase (r1134), EC 2.7.4.3
   AMP + ITP <=> ADP + IDP  (mitochondrion)
   Genes: AO090005000758

27. Nucleoside diphosphate kinase (r1135), EC 2.7.4.6
   ATP + UDP <=> ADP + UTP  (cytoplasm)
   Genes: AO090102000558

28. Ribonucleoside-triphosphate reductase (r1172), EC 1.17.4.2
   thioredoxin dithiol + UTP => dUTP + thioredoxin disulfide  (cytoplasm)
   Genes: AO090120000352

29. Nucleoside diphosphate kinase (r1138), EC 2.7.4.6
   ATP + dUDP <=> ADP + dUTP  (cytoplasm)
   Genes: AO090102000558

30. Nucleoside diphosphate kinase (r1142), EC 2.7.4.6
   ATP + GDP <=> ADP + GTP  (cytoplasm)
   Genes: AO090102000558

31. Adenylate kinase (r1144), EC 2.7.4.11
   ATP + dAMP <=> ADP + dADP  (cytoplasm)
   Genes: AO090012001004 or AO090005000758

32. Nucleoside diphosphate kinase (r1141), EC 2.7.4.6
   ATP + dADP <=> ADP + dATP  (cytoplasm)
   Genes: AO090102000558

33. Pyrimidine-5-nucleotide nucleosidase (r1153), EC 3.2.2.10
   CMP => cytosine + D-ribose 5-phosphate  (cytoplasm)

34. 5-nucleotidase (r1154), EC 3.1.3.5
   dUMP => deoxyuridine + phosphate  (cytoplasm)
   Genes: AO090103000444

35. 5-nucleotidase (r1155), EC 3.1.3.5
   dTMP => thymidine + phosphate  (cytoplasm)
   Genes: AO090103000444

36. 5-nucleotidase (r1156), EC 3.1.3.5
   dAMP => deoxyadenosine + phosphate  (cytoplasm)
   Genes: AO090103000444

37. 5-nucleotidase (r1157), EC 3.1.3.5
   dGMP => deoxyguanosine + phosphate  (cytoplasm)
   Genes: AO090103000444

38. 5-nucleotidase (r1158), EC 3.1.3.5
   dCMP => deoxycytidine + phosphate  (cytoplasm)
   Genes: AO090103000444

39. 5-nucleotidase (r1159), EC 3.1.3.5
   CMP => cytidine + phosphate  (cytoplasm)
   Genes: AO090103000444

40. 5-nucleotidase (r1160), EC 3.1.3.5
   AMP => adenosine + phosphate  (cytoplasm)
   Genes: AO090103000444

41. Ribonucleoside-diphosphate reductase (r1165), EC 1.17.4.1
   ADP + thioredoxin dithiol => dADP + thioredoxin disulfide  (cytoplasm)
   Genes: AO090023000916

42. Ribonucleoside-diphosphate reductase (r1166), EC 1.17.4.1
   GDP + thioredoxin dithiol => dGDP + thioredoxin disulfide  (cytoplasm)
   Genes: AO090023000916

43. Nucleoside diphosphate kinase (r1137), EC 2.7.4.6
   ATP + dGDP <=> ADP + dGTP  (cytoplasm)
   Genes: AO090102000558

44. Ribonucleoside-diphosphate reductase (r1168), EC 1.17.4.1
   thioredoxin dithiol + UDP => dUDP + thioredoxin disulfide  (cytoplasm)
   Genes: AO090023000916

45. Ribonucleoside-triphosphate reductase (r1169), EC 1.17.4.2
   ATP + thioredoxin dithiol => dATP + thioredoxin disulfide  (cytoplasm)
   Genes: AO090120000352

46. Ribonucleoside-triphosphate reductase (r1170), EC 1.17.4.2
   GTP + thioredoxin dithiol => dGTP + thioredoxin disulfide  (cytoplasm)
   Genes: AO090120000352

47. Nucleoside diphosphatase (r1173), EC 3.6.1.6
   H2O + UDP => phosphate + UMP  (cytoplasm)
   Genes: AO090026000750 or AO090001000329

48. 5-nucleotidase (r1164), EC 3.1.3.5
   UMP => phosphate + uridine  (cytoplasm)
   Genes: AO090103000444

49. Nucleoside diphosphatase (r1175), EC 3.6.1.6
   GDP + H2O => GMP + phosphate  (cytoplasm)
   Genes: AO090026000750 or AO090001000329

50. Thymidylate kinase (r1177), EC 2.7.4.9
   ATP + dTMP <=> ADP + dTDP  (cytoplasm)
   Genes: AO090102000555

51. Nucleoside diphosphate kinase (r1140), EC 2.7.4.6
   ATP + dTDP <=> ADP + dTTP  (cytoplasm)
   Genes: AO090102000558

52. Uridylate kinase (r1178), EC 2.7.4.14
   ATP + dCMP <=> ADP + dCDP  (cytoplasm)
   Genes: AO090026000815

53. Nucleoside diphosphate kinase (r1139), EC 2.7.4.6
   ATP + dCDP <=> ADP + dCTP  (cytoplasm)
   Genes: AO090102000558

54. Uridylate kinase (r1179), EC 2.7.4.14
   ATP + CMP <=> ADP + CDP  (cytoplasm)
   Genes: AO090026000815

55. Nucleoside diphosphate kinase (r1136), EC 2.7.4.6
   ATP + CDP <=> ADP + CTP  (cytoplasm)
   Genes: AO090102000558

56. Ribonucleoside-triphosphate reductase (r1171), EC 1.17.4.2
   CTP + thioredoxin dithiol => dCTP + thioredoxin disulfide  (cytoplasm)
   Genes: AO090120000352

57. Ribonucleoside-diphosphate reductase (r1167), EC 1.17.4.1
   CDP + thioredoxin dithiol => dCDP + thioredoxin disulfide  (cytoplasm)
   Genes: AO090023000916

58. Adenylate kinase (r1131), EC 2.7.4.3
   AMP + ITP <=> ADP + IDP  (cytoplasm)
   Genes: AO090012001004

59. Nucleoside diphosphate kinase (r1143), EC 2.7.4.6
   ATP + IDP <=> ADP + ITP  (cytoplasm)
   Genes: AO090102000558